MapMan bin: Coenzyme metabolism > tetrapyrrol biosynthesis > heme biosynthesis and modification > phytochromobilin synthase
Species: Oryza sativa ssp. indica
Database: MapMan bin assignment (PLAZA 5.0)
Identifier: 7.12.5.3
Parent bin: Coenzyme metabolism > tetrapyrrol biosynthesis > heme biosynthesis and modification

Genes assigned to this bin (1):
- OsR498G0102700600.01
